Protein homeostasis > autophagy > nucleation complexes > complex-II component VPS38/UVRAG
Helianthus annuus, MapMan bin assignment (PLAZA 5.0)

Identifier: 19.3.2.6
Parent bin: Protein homeostasis > autophagy > nucleation complexes

Genes assigned to this bin (3):
- HanXRQChr16g0497991
- HanXRQChr10g0277641
- HanXRQChr02g0059021
